L-methionine biosynthesis via de novo pathway in Acetobacter oeni

Class: Amino-acid biosynthesis. Proteins placed by automatic annotation (unreviewed entries).

Sub-pathway: L-homocysteine from O-succinyl-L-homoserine
Step 1 of 1. Genes: metZ (AOE01nite_03410, A0A511XGN5)
  O-succinyl-L-homoserine + hydrogen sulfide = L-homocysteine + succinate [RHEA:27826]

Sub-pathway: L-homoserine from L-aspartate
Step 1 of 3: aspartate kinase (EC 2.7.2.4). Genes: AOE01nite_18660 (A0A511XL28)
  L-aspartate + ATP = 4-phospho-L-aspartate + ADP [RHEA:23776]
Step 2 of 3: aspartate-semialdehyde dehydrogenase (EC 1.2.1.11). Genes: asd (AOE01nite_08050, A0A511XI45)
  L-aspartate 4-semialdehyde + phosphate + NADP(+) = 4-phospho-L-aspartate + NADPH + H(+) [RHEA:24284]

Sub-pathway: L-methionine from L-homocysteine (MetH route)
Step 1 of 1: methionine synthase (EC 2.1.1.13). Genes: AOE01nite_15440 (A0A511XK36)
  (6S)-5-methyl-5,6,7,8-tetrahydrofolate + L-homocysteine = (6S)-5,6,7,8-tetrahydrofolate + L-methionine [RHEA:11172]

Sub-pathway: O-acetyl-L-homoserine from L-homoserine
Step 1 of 1: homoserine O-acetyltransferase (EC 2.3.1.31). Genes: metX (AOE01nite_31780, A0A511XPW0)
  L-homoserine + acetyl-CoA = O-acetyl-L-homoserine + CoA [RHEA:13701]

Not placed at a step:
Other members. Genes: AOE01nite_09610 (A0A511XIG4)
